MapMan bin: Protein modification > phosphorylation > protein serine/threonine phosphatase superfamily > PPP Fe-Zn-dependent phosphatase families > PP4-class phosphatase complex > regulatory component PP4R2L
Species: Cardamine hirsuta
Database: MapMan bin assignment (PLAZA 5.0)
Identifier: 18.4.25.1.3.2
Parent bin: Protein modification > phosphorylation > protein serine/threonine phosphatase superfamily > PPP Fe-Zn-dependent phosphatase families > PP4-class phosphatase complex

Genes assigned to this bin (1):
- CARHR196110
